Amino sugar and nucleotide sugar metabolism - Lignipirellula cremea
KEGG pathway lcre00520
Organism: Lignipirellula cremea (Prokaryotes > Bacteria > Planctomycetota > Lignipirellula)
Projected from a reference pathway through KEGG orthologs, so not all of it need apply to this organism.
Class: Metabolism > Glycan biosynthesis and metabolism

UDP-Glc biosynthesis, Glc => UDP-Glc (module M00549, complete in this genome)
(1) alpha-D-Glucose => alpha-D-Glucose 6-phosphate. ATP + alpha-D-Glucose <=> ADP + alpha-D-Glucose 6-phosphate (R01786, EC 2.7.1.2). Catalysed by glucokinase: glcK_1 (Pla8534_20380), glcK_2 (Pla8534_61300), glkA (Pla8534_65410).
(2) alpha-D-Glucose 6-phosphate <=> D-Glucose 1-phosphate. D-Glucose 1-phosphate <=> alpha-D-Glucose 6-phosphate (R00959, EC 5.4.2.2). Catalysed by phosphoglucomutase: pgcA (Pla8534_17890).
(3) D-Glucose 1-phosphate <=> UDP-glucose. UTP + D-Glucose 1-phosphate <=> Diphosphate + UDP-glucose (R00289, EC 2.7.7.9). Catalysed by UTP--glucose-1-phosphate uridylyltransferase: gtaB (Pla8534_46740).

GDP-Man biosynthesis, Fru-6P => GDP-Man (module M01000, complete in this genome)
(1) D-Fructose 6-phosphate <=> D-Mannose 6-phosphate. D-Mannose 6-phosphate <=> D-Fructose 6-phosphate (R00772, EC 5.3.1.8). Catalysed by mannose-6-phosphate isomerase: gmuF (Pla8534_30070).
(2) D-Mannose 6-phosphate <=> D-Mannose 1-phosphate (R01818, EC 5.4.2.8). Catalysed by phosphomannomutase: glmM (Pla8534_17900).
(3) D-Mannose 1-phosphate <=> GDP-mannose. GTP + D-Mannose 1-phosphate <=> Diphosphate + GDP-mannose (R00885, EC 2.7.7.13). Catalysed by mannose-1-phosphate guanylyltransferase: manC (Pla8534_54530).

UDP-GlcA/GalA biosynthesis, UDP-Glc => UDP-GlcA => UDP-GalA (module M00999, complete in this genome)
(1) UDP-glucose => UDP-glucuronate. UDP-glucose + H2O + 2 NAD+ <=> UDP-glucuronate + 2 NADH + 2 H+ (R00286, EC 1.1.1.22). Catalysed by UDPglucose 6-dehydrogenase: tuaD_1 (Pla8534_31700), tuaD_2 (Pla8534_69570).
(2) UDP-glucuronate <=> UDP-D-galacturonate (R01385, EC 5.1.3.6). Catalysed by UDP-glucuronate 4-epimerase: wbiB_1 (Pla8534_69370), wbiB_2 (Pla8534_69400).

UDP-GlcNAc biosynthesis, eukaryotes, Fru-6P => UDP-GlcNAc (module M00892, partly present)
(1) D-Fructose 6-phosphate => D-Glucosamine 6-phosphate. L-Glutamine + D-Fructose 6-phosphate <=> L-Glutamate + D-Glucosamine 6-phosphate (R00768, EC 2.6.1.16). Catalysed by glutamine---fructose-6-phosphate transaminase (isomerizing): glmS_1 (Pla8534_34460), glmS_2 (Pla8534_44700).
(2) D-Glucosamine 6-phosphate => N-Acetyl-D-glucosamine 6-phosphate. Reaction R02058. No gene is listed for this step.
(3) N-Acetyl-D-glucosamine 6-phosphate <=> N-Acetyl-alpha-D-glucosamine 1-phosphate. Reaction R08193. No gene is listed for this step.
(4) N-Acetyl-alpha-D-glucosamine 1-phosphate => UDP-N-acetyl-alpha-D-glucosamine. UTP + N-Acetyl-alpha-D-glucosamine 1-phosphate <=> Diphosphate + UDP-N-acetyl-alpha-D-glucosamine (R00416, EC 2.7.7.23). Catalysed by UDP-N-acetylglucosamine/UDP-N-acetylgalactosamine diphosphorylase: Pla8534_20240; UDP-N-acetylglucosamine pyrophosphorylase: glmU_1 (Pla8534_41470).

Further reactions
UDP-N-acetyl-3-(1-carboxyvinyl)-D-glucosamine => UDP-N-acetylmuramate. UDP-N-acetylmuramate + NAD+ <=> UDP-N-acetyl-3-(1-carboxyvinyl)-D-glucosamine + NADH + H+ (R03191, EC 1.3.1.98). Catalysed by UDP-N-acetylmuramate dehydrogenase: murB (Pla8534_27470).
UDP-N-acetyl-3-(1-carboxyvinyl)-D-glucosamine => UDP-N-acetylmuramate. UDP-N-acetylmuramate + NADP+ <=> UDP-N-acetyl-3-(1-carboxyvinyl)-D-glucosamine + NADPH + H+ (R03192, EC 1.3.1.98). Catalysed by UDP-N-acetylmuramate dehydrogenase: murB.
N-Acetyl-alpha-D-galactosamine 1-phosphate <=> UDP-N-acetyl-D-galactosamine. UTP + N-Acetyl-alpha-D-galactosamine 1-phosphate <=> Diphosphate + UDP-N-acetyl-D-galactosamine (R10183, EC 2.7.7.83). Catalysed by UDP-N-acetylglucosamine/UDP-N-acetylgalactosamine diphosphorylase: Pla8534_20240.
1,6-Anhydro-N-acetyl-beta-muramate => N-Acetylmuramic acid 6-phosphate. ATP + 1,6-Anhydro-N-acetyl-beta-muramate + H2O <=> ADP + N-Acetylmuramic acid 6-phosphate (R12755, EC 2.7.1.170). Catalysed by anhydro-N-acetylmuramic acid kinase: Pla8534_25320.
UDP-glucuronate => UDP-D-xylose. UDP-glucuronate <=> UDP-D-xylose + CO2 (R01384, EC 4.1.1.35). Catalysed by UDP-glucuronate decarboxylase: Pla8534_27950.
alpha-D-Galactose 1-phosphate <=> UDP-alpha-D-galactose. UDP-glucose + alpha-D-Galactose 1-phosphate <=> D-Glucose 1-phosphate + UDP-alpha-D-galactose (R00955, EC 2.7.7.12). Catalysed by UDPglucose--hexose-1-phosphate uridylyltransferase: galT (Pla8534_16620).
UDP-glucose <=> UDP-alpha-D-galactose (R00291, EC 5.1.3.2). Catalysed by UDP-glucose 4-epimerase: rmlB (Pla8534_59250), galE (Pla8534_66080).
D-Glucosamine 6-phosphate => D-Fructose 6-phosphate. D-Glucosamine 6-phosphate + H2O <=> D-Fructose 6-phosphate + Ammonia (R00765, EC 3.5.99.6). Catalysed by glucosamine-6-phosphate deaminase: nagB (Pla8534_56890).
UDP-N-acetyl-alpha-D-glucosamine <=> UDP-N-acetyl-D-galactosamine (R00418, EC 5.1.3.7). Catalysed by UDP-N-acetylglucosamine/UDP-N-acetyl-alpha-D-glucosaminouronate 4-epimerase: Pla8534_30320.
N-Acetyl-D-glucosamine 6-phosphate => D-Glucosamine 6-phosphate. N-Acetyl-D-glucosamine 6-phosphate + H2O <=> D-Glucosamine 6-phosphate + Acetate (R02059, EC 3.5.1.25). Catalysed by N-acetylglucosamine-6-phosphate deacetylase: nagA (Pla8534_56040).
alpha-D-Glucose 6-phosphate <=> beta-D-Fructose 6-phosphate (R02740, EC 5.3.1.9). Catalysed by glucose-6-phosphate isomerase: pgi (Pla8534_38790).
alpha-D-Glucose 6-phosphate <=> D-Fructose 6-phosphate (R13199, EC 5.3.1.9). Catalysed by glucose-6-phosphate isomerase: pgi.
D-Glucose 1-phosphate <=> ADP-glucose. ATP + D-Glucose 1-phosphate <=> Diphosphate + ADP-glucose (R00948, EC 2.7.7.27). Catalysed by glucose-1-phosphate adenylyltransferase: glgC_1 (Pla8534_30340), glgC_2 (Pla8534_48040).
D-Glucose 1-phosphate => dTDP-glucose. dTTP + D-Glucose 1-phosphate <=> Diphosphate + dTDP-glucose (R02328, EC 2.7.7.24). Catalysed by glucose-1-phosphate thymidylyltransferase: rmlA (Pla8534_24260).
D-Fructose => D-Fructose 6-phosphate. ATP + D-Fructose <=> ADP + D-Fructose 6-phosphate (R00760, EC 2.7.1.4). Catalysed by fructokinase: frlD (Pla8534_13790).

Modules complete in this genome
UDP-Glc biosynthesis, Glc => UDP-Glc (M00549)
UDP-GlcA/GalA biosynthesis, UDP-Glc => UDP-GlcA => UDP-GalA (M00999)
GDP-Man biosynthesis, Fru-6P => GDP-Man (M01000)
